A KEGG organism pathway
Organism: Oceanicaulis alexandrii (Prokaryotes > Bacteria > Alphaproteobacteria > Oceanicaulis)
Projected from a reference pathway through KEGG orthologs, so not all of it need apply to this organism.
Only part of this genome's gene assignments is listed here.

[Reaction sequence 1]
Step 1: (S)-Malate <=> Pyruvate + CO2. (S)-Malate + NADP+ <=> Pyruvate + CO2 + NADPH + H+ (R00216, EC 1.1.1.40). Catalysed by malate dehydrogenase (oxaloacetate-decarboxylating)(NADP+): ABWI01_00535, ABWI01_08515.
Step 2: Pyruvate => Phosphoenolpyruvate. ATP + Pyruvate + Orthophosphate <=> AMP + Phosphoenolpyruvate + Diphosphate (R00206, EC 2.7.9.1). Catalysed by pyruvate, orthophosphate dikinase: ppdK (ABWI01_04575).

[Reaction sequence 2 (genes listed for only part of it)]
Step 1: CO2 + D-Ribulose 1,5-bisphosphate => 3-Phospho-D-glycerate. Reaction R00024.
Step 2: 3-Phospho-D-glycerate => 3-Phospho-D-glyceroyl phosphate. ATP + 3-Phospho-D-glycerate <=> ADP + 3-Phospho-D-glyceroyl phosphate (R01512, EC 2.7.2.3). Catalysed by phosphoglycerate kinase: ABWI01_10415.
Step 3: 3-Phospho-D-glyceroyl phosphate => D-Glyceraldehyde 3-phosphate. D-Glyceraldehyde 3-phosphate + Orthophosphate + NAD+ <=> 3-Phospho-D-glyceroyl phosphate + NADH + H+ (R01061, EC 1.2.1.12). Catalysed by glyceraldehyde 3-phosphate dehydrogenase (phosphorylating): gap (ABWI01_10410).
Step 4: D-Glyceraldehyde 3-phosphate <=> Glycerone phosphate (R01015, EC 5.3.1.1). Catalysed by triosephosphate isomerase (TIM): tpiA (ABWI01_01035).
Step 5: D-Glyceraldehyde 3-phosphate + Glycerone phosphate => D-Fructose 1,6-bisphosphate. D-Fructose 1,6-bisphosphate <=> Glycerone phosphate + D-Glyceraldehyde 3-phosphate (R01068, EC 4.1.2.13). Catalysed by fructose-bisphosphate aldolase, class I: ABWI01_10420.
Step 6: D-Fructose 1,6-bisphosphate => D-Fructose 6-phosphate. D-Fructose 1,6-bisphosphate + H2O <=> D-Fructose 6-phosphate + Orthophosphate (R00762, EC 3.1.3.11). Catalysed by fructose-1,6-bisphosphatase II / sedoheptulose-1,7-bisphosphatase: glpX (ABWI01_01505).
Step 7: D-Fructose 6-phosphate + D-Glyceraldehyde 3-phosphate <=> D-Erythrose 4-phosphate + D-Xylulose 5-phosphate (R01067, EC 2.2.1.1). Catalysed by transketolase: tkt (ABWI01_11130).
Step 8: D-Erythrose 4-phosphate + Glycerone phosphate => Sedoheptulose 1,7-bisphosphate. Sedoheptulose 1,7-bisphosphate <=> Glycerone phosphate + D-Erythrose 4-phosphate (R01829, EC 4.1.2.13). Catalysed by fructose-bisphosphate aldolase, class I: ABWI01_10420.
Step 9: From the product of step 7: D-Erythrose 4-phosphate + D-Fructose 6-phosphate => Sedoheptulose 7-phosphate + D-Glyceraldehyde 3-phosphate. Sedoheptulose 7-phosphate + D-Glyceraldehyde 3-phosphate <=> D-Erythrose 4-phosphate + D-Fructose 6-phosphate (R08575, EC 2.2.1.2). Catalysed by transaldolase: fsa (ABWI01_11065).
Step 10: From the product of step 8: Sedoheptulose 1,7-bisphosphate => Sedoheptulose 7-phosphate. Sedoheptulose 1,7-bisphosphate + H2O <=> Sedoheptulose 7-phosphate + Orthophosphate (R01845, EC 3.1.3.11, 3.1.3.37). Catalysed by fructose-1,6-bisphosphatase II / sedoheptulose-1,7-bisphosphatase: glpX.
Step 11: Sedoheptulose 7-phosphate + D-Glyceraldehyde 3-phosphate <=> D-Ribose 5-phosphate + D-Xylulose 5-phosphate (R01641, EC 2.2.1.1). Catalysed by transketolase: tkt.
Step 12: D-Ribose 5-phosphate <=> D-Ribulose 5-phosphate (R01056, EC 5.3.1.6). Catalysed by ribose 5-phosphate isomerase A: rpiA (ABWI01_03755).
Step 13: From the product of step 11: D-Xylulose 5-phosphate => D-Ribulose 5-phosphate. D-Ribulose 5-phosphate <=> D-Xylulose 5-phosphate (R01529, EC 5.1.3.1). Catalysed by ribulose-phosphate 3-epimerase: rpe (ABWI01_07600).
Step 14: D-Ribulose 5-phosphate => D-Ribulose 1,5-bisphosphate. Reaction R01523.

[Further reactions]
  Oxaloacetate => (S)-Malate. (S)-Malate + NAD+ <=> Oxaloacetate + NADH + H+ (R00342, EC 1.1.1.37). Catalysed by malate dehydrogenase: mdh (ABWI01_09620).

This pathway is Carbon fixation in photosynthetic organisms - Oceanicaulis alexandrii.
KEGG pathway oax00710
Class: Metabolism > Energy metabolism

[Modules complete in this genome]
  CAM (Crassulacean acid metabolism), light (M00169)
